One subsystem of AGORA2 Dorea formicigenerans ERR1204069, a genome-scale metabolic model of Dorea formicigenerans ERR1204069, version 2.01: 178 reactions and 21 genes (part 1 of 2).

1. 14-methyl-hexa-decanoyl-ACP[acyl-carrier-protein] transferase, EC 2.3.1.180
   14-methyl-hexa-decanoyl-ACP + Coenzyme A ⇌ acyl carrier protein + fa12coa,Anteiso-C17:0 CoA Anteisoheptadecanoyl-CoA  (cytosol)
   Genes: ERR1204069.contigs.RAST.CDS.2223

2. 2-methylbutanoyl-CoA[acyl-carrier-protein] transferase, EC 2.3.1.180
   2-methylbutanoyl-CoA(4-) + acyl carrier protein ⇌ 2-methylbutanoyl-ACP,2-methylbutyryl-ACP + Coenzyme A  (cytosol)
   Genes: ERR1204069.contigs.RAST.CDS.2223

3. 12-methyl-tetra-decanoyl-ACP[acyl-carrier-protein] transferase, EC 2.3.1.180
   12-methyl-tetra-decanoyl-ACP + Coenzyme A ⇌ acyl carrier protein + fa4coa,Anteiso-C15:0 CoA Anteisopentadecanoyl-CoA  (cytosol)
   Genes: ERR1204069.contigs.RAST.CDS.2223

4. 2-methylpropionyl-CoA[acyl-carrier-protein] transferase, EC 2.3.1.180
   acyl carrier protein + isobutyryl-CoA(4-) ⇌ 2-methylpropionyl-ACP,isobutyryl-ACP + Coenzyme A  (cytosol)
   Genes: ERR1204069.contigs.RAST.CDS.2223

5. 14-methyl-pentadecanoyl-ACP[acyl-carrier-protein] transferase, EC 2.3.1.180
   14-methyl-pentadecanoyl-ACP + Coenzyme A ⇌ acyl carrier protein + fa6coa,Iso-C16:0 CoA Isohexadecanoyl-CoA  (cytosol)
   Genes: ERR1204069.contigs.RAST.CDS.2223

6. 15-methyl-hexa-decanoyl-ACP[acyl-carrier-protein] transferase, EC 2.3.1.180
   15-methyl-hexa-decanoyl-ACP + Coenzyme A ⇌ acyl carrier protein + fa11coa, Iso-C17:0 CoA Isoheptadecanoyl-CoA  (cytosol)
   Genes: ERR1204069.contigs.RAST.CDS.2223

7. 13-methyl-tetra-decanoyl-ACP[acyl-carrier-protein] transferase, EC 2.3.1.180
   13-methyl-tetra-decanoyl-ACP + Coenzyme A ⇌ acyl carrier protein + fa3coa,Iso-C15:0 CoA Isopentadecanoyl-CoA  (cytosol)
   Genes: ERR1204069.contigs.RAST.CDS.2223

8. 12-methyl-tridecanoyl-ACP[acyl-carrier-protein] transferase, EC 2.3.1.180
   12-methyl-tridecanoyl-ACP + Coenzyme A ⇌ acyl carrier protein + fa1coa,Iso-C14:0 CoA Isotetradecanoyl-CoA  (cytosol)
   Genes: ERR1204069.contigs.RAST.CDS.2223

9. 3-methylbutanoyl-CoA[acyl-carrier-protein] transferase, EC 2.3.1.180
   acyl carrier protein + Isovaleryl-CoA ⇌ 3-methylbutanoyl-ACP,isovaleryl-ACP + Coenzyme A  (cytosol)
   Genes: ERR1204069.contigs.RAST.CDS.2223

10. hexadecanoyl-ACP[acyl-carrier-protein] transferase, EC 2.3.1.180
   Coenzyme A + Palmitoyl-ACP (n-C16:0ACP) ⇌ acyl carrier protein + Palmitoyl-CoA (n-C16:0CoA)  (cytosol)
   Genes: ERR1204069.contigs.RAST.CDS.2223

11. stearyl-ACP[acyl-carrier-protein] transferase, EC 2.3.1.180
   Coenzyme A + Octadecanoyl-ACP (n-C18:0ACP) ⇌ acyl carrier protein + Stearoyl-CoA (n-C18:0CoA)  (cytosol)
   Genes: ERR1204069.contigs.RAST.CDS.2223

12. tetradecanoyl-ACP[acyl-carrier-protein] transferase, EC 2.3.1.180
   Coenzyme A + Myristoyl-ACP (n-C14:0ACP) ⇌ acyl carrier protein + Tetradecanoyl-CoA (n-C14:0CoA)  (cytosol)
   Genes: ERR1204069.contigs.RAST.CDS.2223

13. myristoyl-1-acylglycerol-3-phosphate O-acyltransferase, EC 2.3.1.51
   1-tetradecanoyl-sn-glycerol 3-phosphate + Tetradecanoyl-CoA (n-C14:0CoA) → Coenzyme A + 1,2-ditetradecanoyl-sn-glycerol 3-phosphate  (cytosol)
   Genes: ERR1204069.contigs.RAST.CDS.2256 or ERR1204069.contigs.RAST.CDS.1254

14. CDP-diacylglycerol synthetase (n-C14:0), EC 2.7.7.41
   CTP + proton + 1,2-ditetradecanoyl-sn-glycerol 3-phosphate → CDP-1,2-ditetradecanoylglycerol + Diphosphate  (cytosol)
   Genes: ERR1204069.contigs.RAST.CDS.482

15. Phosphatidylglycerol synthase (n-C14:0), EC 2.7.8.5
   CDP-1,2-ditetradecanoylglycerol + Glycerol 3-phosphate → CMP + proton + Phosphatidylglycerophosphate (ditetradecanoyl, n-C14:0)  (cytosol)
   Genes: ERR1204069.contigs.RAST.CDS.2346 or ERR1204069.contigs.RAST.CDS.154

16. phosphatidylglycerol phosphate phosphatase (n-C14:0), EC 3.1.3.27
   Water + Phosphatidylglycerophosphate (ditetradecanoyl, n-C14:0) → Phosphatidylglycerol (ditetradecanoyl, n-C14:0) + hydrogenphosphate  (cytosol)
   Genes: ERR1204069.contigs.RAST.CDS.669

17. myristoyl-cardiolipin synthase, EC 2.7.8.-
   2 Phosphatidylglycerol (ditetradecanoyl, n-C14:0) ⇌ cardiolipin (tetratetradecanoyl, n-C14:0) + Glycerol  (cytosol)
   Genes: ERR1204069.contigs.RAST.CDS.1054 or ERR1204069.contigs.RAST.CDS.2137 or ERR1204069.contigs.RAST.CDS.149

18. palmitoyl-cardiolipin synthase, EC 2.7.8.-
   2 Phosphatidylglycerol (dihexadecanoyl, n-C16:0) ⇌ cardiolipin (tetrahexadecanoyl, n-C16:0) + Glycerol  (cytosol)
   Genes: ERR1204069.contigs.RAST.CDS.149 or ERR1204069.contigs.RAST.CDS.2137 or ERR1204069.contigs.RAST.CDS.1054

19. stearoyl-cardiolipin synthase, EC 2.7.8.-
   2 Phosphatidylglycerol (dioctadecanoyl, n-C18:0) ⇌ cardiolipin (tetraoctadecanoyl, n-C18:0) + Glycerol  (cytosol)
   Genes: ERR1204069.contigs.RAST.CDS.1054 or ERR1204069.contigs.RAST.CDS.2137 or ERR1204069.contigs.RAST.CDS.149

20. anteisopentadecanoyl-cardiolipin synthase, EC 2.7.8.-
   2 Phosphatidylglycerol (12-methyl-tetradecanoyl, anteiso-C15) ⇌ cardiolipin (12-methyl-tetradecanoyl, anteiso-C15) + Glycerol  (cytosol)
   Genes: ERR1204069.contigs.RAST.CDS.1054 or ERR1204069.contigs.RAST.CDS.2137 or ERR1204069.contigs.RAST.CDS.149

21. anteisoheptadecanoyl-cardiolipin synthase, EC 2.7.8.-
   2 Phosphatidylglycerol (14-methyl-hexadecanoyl, anteiso-C17) ⇌ cardiolipin (14-methyl-hexadecanoyl, anteiso-C17) + Glycerol  (cytosol)
   Genes: ERR1204069.contigs.RAST.CDS.1054 or ERR1204069.contigs.RAST.CDS.2137 or ERR1204069.contigs.RAST.CDS.149

22. isotetradecanoyl-cardiolipin synthase, EC 2.7.8.-
   2 Phosphatidylglycerol (12-methyltridecanoyl, iso-C14) ⇌ cardiolipin (12-methyl-tridecanoyl, iso-C14) + Glycerol  (cytosol)
   Genes: ERR1204069.contigs.RAST.CDS.149 or ERR1204069.contigs.RAST.CDS.2137 or ERR1204069.contigs.RAST.CDS.1054

23. isopentadecanoyl-cardiolipin synthase, EC 2.7.8.-
   2 Phosphatidylglycerol (13-methyltetradecanoyl, iso-C15) ⇌ cardiolipin (13-methyl-tetradecanoyl, iso-C15) + Glycerol  (cytosol)
   Genes: ERR1204069.contigs.RAST.CDS.149 or ERR1204069.contigs.RAST.CDS.2137 or ERR1204069.contigs.RAST.CDS.1054

24. isohexadecanoyl-cardiolipin synthase, EC 2.7.8.-
   2 Phosphatidylglycerol (14-methylpentadecanoyl, iso-C16) ⇌ cardiolipin (14-methyl-pentadecanoyl, iso-C16) + Glycerol  (cytosol)
   Genes: ERR1204069.contigs.RAST.CDS.149 or ERR1204069.contigs.RAST.CDS.2137 or ERR1204069.contigs.RAST.CDS.1054

25. isoheptadecanoyl-cardiolipin synthase, EC 2.7.8.-
   2 Phosphatidylglycerol (15-methyl-hexadecanoyl, iso-C17) ⇌ cardiolipin (15-methyl-hexadecanoyl, iso-C17) + Glycerol  (cytosol)
   Genes: ERR1204069.contigs.RAST.CDS.149 or ERR1204069.contigs.RAST.CDS.2137 or ERR1204069.contigs.RAST.CDS.1054

26. Glycerol Kinase, EC 2.7.1.30
   ATP + Glycerol → ADP + Glycerol 3-phosphate + proton  (cytosol)
   Genes: ERR1204069.contigs.RAST.CDS.344

27. glycerol-3-phosphate acyltransferase (C12:0), EC 2.3.1.15
   Dodecanoyl-ACP (n-C12:0ACP) + Glycerol 3-phosphate → 1-acyl-sn-glycerol 3-phosphate(2-) + acyl carrier protein  (cytosol)
   Genes: ERR1204069.contigs.RAST.CDS.2327 and ERR1204069.contigs.RAST.CDS.1887

28. 1-tetradecanoyl-sn-glycerol 3-phosphate O-acyltransferase (n-C12:0), EC 2.3.1.51
   1-acyl-sn-glycerol 3-phosphate(2-) + Dodecanoyl-ACP (n-C12:0ACP) → acyl carrier protein + 1,2-didodecanoyl-sn-glycerol 3-phosphate  (cytosol)
   Genes: ERR1204069.contigs.RAST.CDS.1254 or ERR1204069.contigs.RAST.CDS.2256

29. CDP-diacylglycerol synthetase (n-C12:0), EC 2.7.7.41
   CTP + proton + 1,2-didodecanoyl-sn-glycerol 3-phosphate → CDP-1,2-didodecanoylglycerol + Diphosphate  (cytosol)
   Genes: ERR1204069.contigs.RAST.CDS.482

30. Phosphatidylglycerol synthase (n-C12:0), EC 2.7.8.5
   CDP-1,2-didodecanoylglycerol + Glycerol 3-phosphate → CMP + proton + Phosphatidylglycerophosphate (didodecanoyl, n-C12:0)  (cytosol)
   Genes: ERR1204069.contigs.RAST.CDS.154 or ERR1204069.contigs.RAST.CDS.2346

31. phosphatidylglycerol phosphate phosphatase (n-C14:0), EC 3.1.3.27
   Water + Phosphatidylglycerophosphate (didodecanoyl, n-C12:0) → Phosphatidylglycerol (didodecanoyl, n-C12:0) + hydrogenphosphate  (cytosol)
   Genes: ERR1204069.contigs.RAST.CDS.669

32. Phosphatidylserine syntase (n-C12:0), EC 2.7.8.8
   CDP-1,2-didodecanoylglycerol + L-serine → CMP + proton + phosphatidylserine (didodecanoyl, n-C12:0)  (cytosol)
   Genes: ERR1204069.contigs.RAST.CDS.2973

33. Phosphatidylserine decarboxylase (n-C12:0), EC 4.1.1.65
   proton + phosphatidylserine (didodecanoyl, n-C12:0) → Carbon dioxide + phosphatidylethanolamine (didodecanoyl, n-C12:0)  (cytosol)
   Genes: ERR1204069.contigs.RAST.CDS.2974

34. Lysophospholipase L1 (2-acylglycerophosphotidate, n-C12:0), EC 3.1.1.5
   1-acyl-sn-glycerol 3-phosphate(2-) + Water → laurate + Glycerol 3-phosphate + proton  (cytosol)
   Genes: ERR1204069.contigs.RAST.CDS.2183 or ERR1204069.contigs.RAST.CDS.345

35. glycerol-3-phosphate acyltransferase (C14:0), EC 2.3.1.15
   Glycerol 3-phosphate + Myristoyl-ACP (n-C14:0ACP) → 1-tetradecanoyl-sn-glycerol 3-phosphate + acyl carrier protein  (cytosol)
   Genes: ERR1204069.contigs.RAST.CDS.1887 and ERR1204069.contigs.RAST.CDS.2327

36. 1-tetradecanoyl-sn-glycerol 3-phosphate O-acyltransferase (n-C14:0), EC 2.3.1.51
   1-tetradecanoyl-sn-glycerol 3-phosphate + Myristoyl-ACP (n-C14:0ACP) → acyl carrier protein + 1,2-ditetradecanoyl-sn-glycerol 3-phosphate  (cytosol)
   Genes: ERR1204069.contigs.RAST.CDS.2256 or ERR1204069.contigs.RAST.CDS.1254

37. Lysophospholipase L1 (2-acylglycerophosphotidate, n-C14:0), EC 3.1.1.5
   1-tetradecanoyl-sn-glycerol 3-phosphate + Water → Glycerol 3-phosphate + proton + tetradecanoate (n-C14:0)  (cytosol)
   Genes: ERR1204069.contigs.RAST.CDS.345 or ERR1204069.contigs.RAST.CDS.2183

38. glycerol-3-phosphate acyltransferase (C14:1), EC 2.3.1.15
   Glycerol 3-phosphate + cis-tetradec-7-enoyl-[acyl-carrier protein] (n-C14:1) → 1-tetradec-7-enoyl-sn-glycerol 3-phosphate + acyl carrier protein  (cytosol)
   Genes: ERR1204069.contigs.RAST.CDS.1887 and ERR1204069.contigs.RAST.CDS.2327

39. 1-tetradec-7-enoyl-sn-glycerol 3-phosphate O-acyltransferase (n-C14:1), EC 2.3.1.51
   1-tetradec-7-enoyl-sn-glycerol 3-phosphate + cis-tetradec-7-enoyl-[acyl-carrier protein] (n-C14:1) → acyl carrier protein + 1,2-ditetradec-7-enoyl-sn-glycerol 3-phosphate  (cytosol)
   Genes: ERR1204069.contigs.RAST.CDS.1254 or ERR1204069.contigs.RAST.CDS.2256

40. CDP-diacylglycerol synthetase (n-C14:1), EC 2.7.7.41
   CTP + proton + 1,2-ditetradec-7-enoyl-sn-glycerol 3-phosphate → CDP-1,2-ditetradec-7-enoylglycerol + Diphosphate  (cytosol)
   Genes: ERR1204069.contigs.RAST.CDS.482

41. Phosphatidylglycerol synthase (n-C14:1), EC 2.7.8.5
   CDP-1,2-ditetradec-7-enoylglycerol + Glycerol 3-phosphate → CMP + proton + Phosphatidylglycerophosphate (ditetradec-7-enoyl, n-C14:1)  (cytosol)
   Genes: ERR1204069.contigs.RAST.CDS.2346 or ERR1204069.contigs.RAST.CDS.154

42. phosphatidylglycerol phosphate phosphatase (n-C14:1), EC 3.1.3.27
   Water + Phosphatidylglycerophosphate (ditetradec-7-enoyl, n-C14:1) → Phosphatidylglycerol (ditetradec-7-enoyl, n-C14:1) + hydrogenphosphate  (cytosol)
   Genes: ERR1204069.contigs.RAST.CDS.669

43. Phosphatidylserine syntase (n-C14:1), EC 2.7.8.8
   CDP-1,2-ditetradec-7-enoylglycerol + L-serine → CMP + proton + phosphatidylserine (ditetradec-7-enoyl, n-C14:1)  (cytosol)
   Genes: ERR1204069.contigs.RAST.CDS.2973

44. Phosphatidylserine decarboxylase (n-C14:1), EC 4.1.1.65
   proton + phosphatidylserine (ditetradec-7-enoyl, n-C14:1) → Carbon dioxide + phosphatidylethanolamine (ditetradec-7-enoyl, n-C14:1)  (cytosol)
   Genes: ERR1204069.contigs.RAST.CDS.2974

45. Lysophospholipase L1 (2-acylglycerophosphotidate, n-C14:1), EC 3.1.1.5
   1-tetradec-7-enoyl-sn-glycerol 3-phosphate + Water → Glycerol 3-phosphate + proton + tetradecenoate (n-C14:1)  (cytosol)
   Genes: ERR1204069.contigs.RAST.CDS.345 or ERR1204069.contigs.RAST.CDS.2183

46. glycerol-3-phosphate acyltransferase (C16:0), EC 2.3.1.15
   Glycerol 3-phosphate + Palmitoyl-ACP (n-C16:0ACP) → 1-hexadecanoyl-sn-glycerol 3-phosphate + acyl carrier protein  (cytosol)
   Genes: ERR1204069.contigs.RAST.CDS.1887 and ERR1204069.contigs.RAST.CDS.2327

47. palmitoyl-1-acylglycerol-3-phosphate O-acyltransferase, EC 2.3.1.51
   1-hexadecanoyl-sn-glycerol 3-phosphate + Palmitoyl-CoA (n-C16:0CoA) → Coenzyme A + 1,2-dihexadecanoyl-sn-glycerol 3-phosphate  (cytosol)
   Genes: ERR1204069.contigs.RAST.CDS.2256 or ERR1204069.contigs.RAST.CDS.1254

48. CDP-diacylglycerol synthetase (n-C16:0), EC 2.7.7.41
   CTP + proton + 1,2-dihexadecanoyl-sn-glycerol 3-phosphate → CDP-1,2-dihexadecanoylglycerol + Diphosphate  (cytosol)
   Genes: ERR1204069.contigs.RAST.CDS.482

49. Phosphatidylglycerol synthase (n-C16:0), EC 2.7.8.5
   CDP-1,2-dihexadecanoylglycerol + Glycerol 3-phosphate → CMP + proton + Phosphatidylglycerophosphate (dihexadecanoyl, n-C16:0)  (cytosol)
   Genes: ERR1204069.contigs.RAST.CDS.154 or ERR1204069.contigs.RAST.CDS.2346

50. phosphatidylglycerol phosphate phosphatase (n-C16:0), EC 3.1.3.27
   Water + Phosphatidylglycerophosphate (dihexadecanoyl, n-C16:0) → Phosphatidylglycerol (dihexadecanoyl, n-C16:0) + hydrogenphosphate  (cytosol)
   Genes: ERR1204069.contigs.RAST.CDS.669

51. Phosphatidylserine syntase (n-C16:0), EC 2.7.8.8
   CDP-1,2-dihexadecanoylglycerol + L-serine → CMP + proton + phosphatidylserine (dihexadecanoyl, n-C16:0)  (cytosol)
   Genes: ERR1204069.contigs.RAST.CDS.2973

52. Phosphatidylserine decarboxylase (n-C16:0), EC 4.1.1.65
   proton + phosphatidylserine (dihexadecanoyl, n-C16:0) → Carbon dioxide + phosphatidylethanolamine (dihexadecanoyl, n-C16:0)  (cytosol)
   Genes: ERR1204069.contigs.RAST.CDS.2974

53. 1-hexadecanoyl-sn-glycerol 3-phosphate O-acyltransferase (n-C16:0), EC 2.3.1.51
   1-hexadecanoyl-sn-glycerol 3-phosphate + Palmitoyl-ACP (n-C16:0ACP) → acyl carrier protein + 1,2-dihexadecanoyl-sn-glycerol 3-phosphate  (cytosol)
   Genes: ERR1204069.contigs.RAST.CDS.1254 or ERR1204069.contigs.RAST.CDS.2256

54. Lysophospholipase L1 (2-acylglycerophosphotidate, n-C16:0), EC 3.1.1.5
   1-hexadecanoyl-sn-glycerol 3-phosphate + Water → Glycerol 3-phosphate + proton + Hexadecanoate (n-C16:0)  (cytosol)
   Genes: ERR1204069.contigs.RAST.CDS.345 or ERR1204069.contigs.RAST.CDS.2183

55. glycerol-3-phosphate acyltransferase (C16:1), EC 2.3.1.15
   Glycerol 3-phosphate + cis-hexadec-9-enoyl-[acyl-carrier protein] (n-C16:1) → 1-hexadec-9-enoyl-sn-glycerol 3-phosphate + acyl carrier protein  (cytosol)
   Genes: ERR1204069.contigs.RAST.CDS.1887 and ERR1204069.contigs.RAST.CDS.2327

56. 1-hexadec-7-enoyl-sn-glycerol 3-phosphate O-acyltransferase (n-C16:1), EC 2.3.1.51
   1-hexadec-9-enoyl-sn-glycerol 3-phosphate + cis-hexadec-9-enoyl-[acyl-carrier protein] (n-C16:1) → acyl carrier protein + 1,2-dihexadec-9-enoyl-sn-glycerol 3-phosphate  (cytosol)
   Genes: ERR1204069.contigs.RAST.CDS.1254 or ERR1204069.contigs.RAST.CDS.2256

57. CDP-diacylglycerol synthetase (n-C16:1), EC 2.7.7.41
   CTP + proton + 1,2-dihexadec-9-enoyl-sn-glycerol 3-phosphate → CDP-1,2-dihexadec-9-enoylglycerol + Diphosphate  (cytosol)
   Genes: ERR1204069.contigs.RAST.CDS.482

58. Phosphatidylglycerol synthase (n-C16:1), EC 2.7.8.5
   CDP-1,2-dihexadec-9-enoylglycerol + Glycerol 3-phosphate → CMP + proton + Phosphatidylglycerophosphate (dihexadec-9-enoyl, n-C16:1)  (cytosol)
   Genes: ERR1204069.contigs.RAST.CDS.2346 or ERR1204069.contigs.RAST.CDS.154

59. phosphatidylglycerol phosphate phosphatase (n-C16:1), EC 3.1.3.27
   Water + Phosphatidylglycerophosphate (dihexadec-9-enoyl, n-C16:1) → Phosphatidylglycerol (dihexadec-9-enoyl, n-C16:1) + hydrogenphosphate  (cytosol)
   Genes: ERR1204069.contigs.RAST.CDS.669

60. Phosphatidylserine syntase (n-C16:1), EC 2.7.8.8
   CDP-1,2-dihexadec-9-enoylglycerol + L-serine → CMP + proton + phosphatidylserine (dihexadec-9-enoyl, n-C16:1)  (cytosol)
   Genes: ERR1204069.contigs.RAST.CDS.2973

61. Phosphatidylserine decarboxylase (n-C16:1), EC 4.1.1.65
   proton + phosphatidylserine (dihexadec-9-enoyl, n-C16:1) → Carbon dioxide + phosphatidylethanolamine (dihexadec-9enoyl, n-C16:1)  (cytosol)
   Genes: ERR1204069.contigs.RAST.CDS.2974

62. Lysophospholipase L1 (2-acylglycerophosphotidate, n-C16:1), EC 3.1.1.5
   1-hexadec-9-enoyl-sn-glycerol 3-phosphate + Water → Glycerol 3-phosphate + proton + Hexadecenoate (n-C16:1)  (cytosol)
   Genes: ERR1204069.contigs.RAST.CDS.345 or ERR1204069.contigs.RAST.CDS.2183

63. glycerol-3-phosphate acyltransferase (C18:0), EC 2.3.1.15
   Glycerol 3-phosphate + Octadecanoyl-ACP (n-C18:0ACP) → 1-octadecanoyl-sn-glycerol 3-phosphate + acyl carrier protein  (cytosol)
   Genes: ERR1204069.contigs.RAST.CDS.1887 and ERR1204069.contigs.RAST.CDS.2327

64. stearoyl-1-acylglycerol-3-phosphate O-acyltransferase, EC 2.3.1.51
   1-octadecanoyl-sn-glycerol 3-phosphate + Stearoyl-CoA (n-C18:0CoA) → Coenzyme A + 1,2-dioctadecanoyl-sn-glycerol 3-phosphate  (cytosol)
   Genes: ERR1204069.contigs.RAST.CDS.1254 or ERR1204069.contigs.RAST.CDS.2256

65. cardiolipin hydrolase periplasm n C18 0
   proton + 1,2-dioctadecanoyl-sn-glycerol 3-phosphate + Phosphatidylglycerol (dioctadecanoyl, n-C18:0) → cardiolipin (tetraoctadecanoyl, n-C18:0) + Water  (cytosol)

66. CDP-diacylglycerol synthetase (n-C18:0), EC 2.7.7.41
   CTP + proton + 1,2-dioctadecanoyl-sn-glycerol 3-phosphate → CDP-1,2-dioctadecanoylglycerol + Diphosphate  (cytosol)
   Genes: ERR1204069.contigs.RAST.CDS.482

67. Phosphatidylglycerol synthase (n-C18:0), EC 2.7.8.5
   CDP-1,2-dioctadecanoylglycerol + Glycerol 3-phosphate → CMP + proton + Phosphatidylglycerophosphate (dioctadecanoyl, n-C18:0)  (cytosol)
   Genes: ERR1204069.contigs.RAST.CDS.154 or ERR1204069.contigs.RAST.CDS.2346

68. phosphatidylglycerol phosphate phosphatase (n-C18:0), EC 3.1.3.27
   Water + Phosphatidylglycerophosphate (dioctadecanoyl, n-C18:0) → Phosphatidylglycerol (dioctadecanoyl, n-C18:0) + hydrogenphosphate  (cytosol)
   Genes: ERR1204069.contigs.RAST.CDS.669

69. Phosphatidylserine syntase (n-C18:0), EC 2.7.8.8
   CDP-1,2-dioctadecanoylglycerol + L-serine → CMP + proton + phosphatidylserine (dioctadecanoyl, n-C18:0)  (cytosol)
   Genes: ERR1204069.contigs.RAST.CDS.2973

70. Phosphatidylserine decarboxylase (n-C18:0), EC 4.1.1.65
   proton + phosphatidylserine (dioctadecanoyl, n-C18:0) → Carbon dioxide + phosphatidylethanolamine (dioctadecanoyl, n-C18:0)  (cytosol)
   Genes: ERR1204069.contigs.RAST.CDS.2974

71. 1-octadecanoyl-sn-glycerol 3-phosphate O-acyltransferase (n-C18:0), EC 2.3.1.51
   1-octadecanoyl-sn-glycerol 3-phosphate + Octadecanoyl-ACP (n-C18:0ACP) → acyl carrier protein + 1,2-dioctadecanoyl-sn-glycerol 3-phosphate  (cytosol)
   Genes: ERR1204069.contigs.RAST.CDS.2256 or ERR1204069.contigs.RAST.CDS.1254

72. Lysophospholipase L1 (2-acylglycerophosphotidate, n-C18:0), EC 3.1.1.5
   1-octadecanoyl-sn-glycerol 3-phosphate + Water → Glycerol 3-phosphate + proton + octadecanoate (n-C18:0)  (cytosol)
   Genes: ERR1204069.contigs.RAST.CDS.345 or ERR1204069.contigs.RAST.CDS.2183

73. glycerol-3-phosphate acyltransferase (C18:1), EC 2.3.1.15
   Glycerol 3-phosphate + cis-octadec-11-enoyl-[acyl-carrier protein] (n-C18:1) → 1-octadec-11-enoyl-sn-glycerol 3-phosphate + acyl carrier protein  (cytosol)
   Genes: ERR1204069.contigs.RAST.CDS.2327 and ERR1204069.contigs.RAST.CDS.1887

74. 1-octadec-7-enoyl-sn-glycerol 3-phosphate O-acyltransferase (n-C18:1), EC 2.3.1.51
   1-octadec-11-enoyl-sn-glycerol 3-phosphate + cis-octadec-11-enoyl-[acyl-carrier protein] (n-C18:1) → acyl carrier protein + 1,2-dioctadec-11-enoyl-sn-glycerol 3-phosphate  (cytosol)
   Genes: ERR1204069.contigs.RAST.CDS.2256 or ERR1204069.contigs.RAST.CDS.1254

75. CDP-diacylglycerol synthetase (n-C18:1), EC 2.7.7.41
   CTP + proton + 1,2-dioctadec-11-enoyl-sn-glycerol 3-phosphate → CDP-1,2-dioctadec-11-enoylglycerol + Diphosphate  (cytosol)
   Genes: ERR1204069.contigs.RAST.CDS.482

76. Phosphatidylglycerol synthase (n-C18:1), EC 2.7.8.5
   CDP-1,2-dioctadec-11-enoylglycerol + Glycerol 3-phosphate → CMP + proton + Phosphatidylglycerophosphate (dioctadec-11-enoyl, n-C18:1)  (cytosol)
   Genes: ERR1204069.contigs.RAST.CDS.2346 or ERR1204069.contigs.RAST.CDS.154

77. phosphatidylglycerol phosphate phosphatase (n-C18:1), EC 3.1.3.27
   Water + Phosphatidylglycerophosphate (dioctadec-11-enoyl, n-C18:1) → Phosphatidylglycerol (dioctadec-11-enoyl, n-C18:1) + hydrogenphosphate  (cytosol)
   Genes: ERR1204069.contigs.RAST.CDS.669

78. Phosphatidylserine syntase (n-C18:1), EC 2.7.8.8
   CDP-1,2-dioctadec-11-enoylglycerol + L-serine → CMP + proton + phosphatidylserine (dioctadec-11-enoyl, n-C18:1)  (cytosol)
   Genes: ERR1204069.contigs.RAST.CDS.2973

79. Phosphatidylserine decarboxylase (n-C18:1), EC 4.1.1.65
   proton + phosphatidylserine (dioctadec-11-enoyl, n-C18:1) → Carbon dioxide + phosphatidylethanolamine (dioctadec-11-enoyl, n-C18:1)  (cytosol)
   Genes: ERR1204069.contigs.RAST.CDS.2974

80. Lysophospholipase L1 (2-acylglycerophosphotidate, n-C18:1), EC 3.1.1.5
   1-octadec-11-enoyl-sn-glycerol 3-phosphate + Water → Glycerol 3-phosphate + proton + octadecenoate (n-C18:1)  (cytosol)
   Genes: ERR1204069.contigs.RAST.CDS.2183 or ERR1204069.contigs.RAST.CDS.345

81. anteisopentadecanoyl-glycerol-3-phosphate O-acyltransferase, EC 2.3.1.15
   fa4coa,Anteiso-C15:0 CoA Anteisopentadecanoyl-CoA + Glycerol 3-phosphate + proton → 1-anteisopentadecanoyl-sn-glycerol 3-phosphate (12-methyl-tetradecanoyl, anteiso-C15) + Coenzyme A  (cytosol)
   Genes: ERR1204069.contigs.RAST.CDS.2327 and ERR1204069.contigs.RAST.CDS.1887

82. anteisopentadecanoyl-1-acylglycerol-3-phosphate O-acyltransferase, EC 2.3.1.51
   1-anteisopentadecanoyl-sn-glycerol 3-phosphate (12-methyl-tetradecanoyl, anteiso-C15) + fa4coa,Anteiso-C15:0 CoA Anteisopentadecanoyl-CoA → Coenzyme A + proton + 1,2-dianteisopentadecanoyl-sn-glycerol 3-phosphate (12-methyl-tetradecanoyl, anteiso-C15)  (cytosol)
   Genes: ERR1204069.contigs.RAST.CDS.1254 or ERR1204069.contigs.RAST.CDS.2256

83. anteisopentadecanoyl-phosphatidate cytidylyltransferase, EC 2.7.7.41
   CTP + proton + 1,2-dianteisopentadecanoyl-sn-glycerol 3-phosphate (12-methyl-tetradecanoyl, anteiso-C15) → CDP-1,2-dianteisopentadecanoylglycerol (12-methyl-tetradecanoyl, anteiso-C15) + Diphosphate  (cytosol)
   Genes: ERR1204069.contigs.RAST.CDS.482

84. anteisopentadecanoyl-CDPdiacylglycerolsn-glycerol-3-phosphate 3-phosphatidyltransferase, EC 2.7.8.5
   CDP-1,2-dianteisopentadecanoylglycerol (12-methyl-tetradecanoyl, anteiso-C15) + Glycerol 3-phosphate → CMP + proton + Phosphatidylglycerophosphate (12-methyl-tetradecanoyl, anteiso-C15)  (cytosol)
   Genes: ERR1204069.contigs.RAST.CDS.2346 or ERR1204069.contigs.RAST.CDS.154

85. anteisopentadecanoyl-Phosphatidylglycerophosphate phosphohydrolase, EC 3.1.3.27
   Water + Phosphatidylglycerophosphate (12-methyl-tetradecanoyl, anteiso-C15) → Phosphatidylglycerol (12-methyl-tetradecanoyl, anteiso-C15) + hydrogenphosphate  (cytosol)
   Genes: ERR1204069.contigs.RAST.CDS.669

86. anteisopentadecanoyl-CDPdiacylglycerol-serine O-phosphatidyltransferase, EC 2.7.8.8
   CDP-1,2-dianteisopentadecanoylglycerol (12-methyl-tetradecanoyl, anteiso-C15) + L-serine → CMP + proton + Phosphatidylserine (12-methyl-tetradecanoyl, anteiso-C15)  (cytosol)
   Genes: ERR1204069.contigs.RAST.CDS.2973

87. anteisopentadecanoyl-phosphatidylserine decarboxylase, EC 4.1.1.65
   proton + Phosphatidylserine (12-methyl-tetradecanoyl, anteiso-C15) → Carbon dioxide + Phosphatidylethanolamine (12-methyl-tetradecanoyl, anteiso-C15)  (cytosol)
   Genes: ERR1204069.contigs.RAST.CDS.2974

88. anteisoheptadecanoyl-glycerol-3-phosphate O-acyltransferase, EC 2.3.1.15
   fa12coa,Anteiso-C17:0 CoA Anteisoheptadecanoyl-CoA + Glycerol 3-phosphate → 1-anteisoheptadecanoyl-sn-glycerol 3-phosphate (14-methyl-hexadecanoyl, anteiso-C17) + Coenzyme A  (cytosol)
   Genes: ERR1204069.contigs.RAST.CDS.1887 and ERR1204069.contigs.RAST.CDS.2327

89. anteisoheptadecanoyl-1-acylglycerol-3-phosphate O-acyltransferase, EC 2.3.1.51
   1-anteisoheptadecanoyl-sn-glycerol 3-phosphate (14-methyl-hexadecanoyl, anteiso-C17) + fa12coa,Anteiso-C17:0 CoA Anteisoheptadecanoyl-CoA → Coenzyme A + 1,2-dianteisoheptadecanoyl-sn-glycerol 3-phosphate (14-methyl-hexadecanoyl, anteiso-C17)  (cytosol)
   Genes: ERR1204069.contigs.RAST.CDS.1254 or ERR1204069.contigs.RAST.CDS.2256

90. anteisoheptadecanoyl-phosphatidate cytidylyltransferase, EC 2.7.7.41
   CTP + proton + 1,2-dianteisoheptadecanoyl-sn-glycerol 3-phosphate (14-methyl-hexadecanoyl, anteiso-C17) → CDP-1,2-dianteisoheptadecanoylglycerol (14-methyl-hexadecanoyl, anteiso-C17) + Diphosphate  (cytosol)
   Genes: ERR1204069.contigs.RAST.CDS.482

91. anteisoheptadecanoyl-CDPdiacylglycerolsn-glycerol-3-phosphate 3-phosphatidyltransferase, EC 2.7.8.5
   CDP-1,2-dianteisoheptadecanoylglycerol (14-methyl-hexadecanoyl, anteiso-C17) + Glycerol 3-phosphate → CMP + proton + Phosphatidylglycerophosphate (14-methyl-hexadecanoyl, anteiso-C17)  (cytosol)
   Genes: ERR1204069.contigs.RAST.CDS.2346 or ERR1204069.contigs.RAST.CDS.154

92. anteisoheptadecanoyl-Phosphatidylglycerophosphate phosphohydrolase, EC 3.1.3.27
   Water + Phosphatidylglycerophosphate (14-methyl-hexadecanoyl, anteiso-C17) → Phosphatidylglycerol (14-methyl-hexadecanoyl, anteiso-C17) + hydrogenphosphate  (cytosol)
   Genes: ERR1204069.contigs.RAST.CDS.669

Subsystem: Glycerophospholipid metabolism